Thiamine diphosphate biosynthesis in Allorhizobium ampelinum S4

Class: Cofactor biosynthesis. Proteins placed by automatic annotation (unreviewed entries).

Sub-pathway: thiamine phosphate from 4-amino-2-methyl-5-diphosphomethylpyrimidine and 4-methyl-5-(2-phosphoethyl)-thiazole
Step 1 of 1: thiamine phosphate synthase (EC 2.5.1.3). Genes: Avi_5922 (B9K257)
  2-(2-carboxy-4-methylthiazol-5-yl)ethyl phosphate + 4-amino-2-methyl-5-(diphosphooxymethyl)pyrimidine + 2 H(+) = thiamine phosphate + CO2 + diphosphate [RHEA:47848]
  4-methyl-5-(2-phosphooxyethyl)-thiazole + 4-amino-2-methyl-5-(diphosphooxymethyl)pyrimidine + H(+) = thiamine phosphate + diphosphate [RHEA:22328]
  2-[(2R,5Z)-2-carboxy-4-methylthiazol-5(2H)-ylidene]ethyl phosphate + 4-amino-2-methyl-5-(diphosphooxymethyl)pyrimidine + 2 H(+) = thiamine phosphate + CO2 + diphosphate [RHEA:47844]

Not placed at a step:
Other members. Genes: thiD (Avi_0372, B9JZE1), thiO (Avi_5918, B9K254)
